Organism: Flavobacterium macacae. Proteins placed by automatic annotation (unreviewed entries).

Sub-pathway: XMP from IMP
Step 1 of 1: IMP dehydrogenase (EC 1.1.1.205). Genes: guaB (EG849_05045, A0A3P3WEZ8)
  IMP + NAD(+) + H2O = XMP + NADH + H(+) [RHEA:11708]

Pathway: XMP biosynthesis via de novo pathway (purine metabolism) in Flavobacterium macacae.
